One subsystem of Gut microbiome atlas model msp_1818, a genome-scale metabolic model of unclassified Saccharopolyspora (metagenomic species pangenome msp_1818): 19 reactions.
The model file names no subsystems; reactions are grouped by the subsystem or pathway that their identifiers have in BiGG, VMH, KEGG or MetaCyc, so a group may be only a fragment of its pathway.

1. L-Tyrosine:2-oxoglutarate aminotransferase, EC 2.6.1.1, 2.6.1.1, 2.6.1.9, 2.6.1.5, 2.6.1.57, 2.6.1.9
   2-Oxoglutarate + L-Tyrosine <-> L-Glutamate + p-hydroxyphenylpyruvate  (cytosol)

2. 4-Hydroxyphenylpyruvate:oxygen oxidoreductase, EC 1.13.11.27
   O2 + p-hydroxyphenylpyruvate -> CO2 + Homogentisate  (cytosol)

3. O-Succinylbenzoate:CoA ligase (AMP-forming), EC 6.2.1.26
   ATP + CoA + H+ + Succinylbenzoate -> PPi + AMP + Succinylbenzoyl-CoA  (cytosol)

4. rxn05024, EC 4.1.3.36
   H+ + Succinylbenzoyl-CoA -> H2O + 1,4-Dihydroxy-2-naphthoyl-CoA  (cytosol)

5. rxn05023, EC 3.1.2.-
   H2O + 1,4-Dihydroxy-2-naphthoyl-CoA -> CoA + H+ + 1-4-Dihydroxy-2-naphthoate  (cytosol)

6. rxn04673, EC 2.5.1.-
   1-4-Dihydroxy-2-naphthoate + Phytyl diphosphate -> CO2 + PPi + H+ + Demethylphylloquinone  (cytosol)

7. rxn04674, EC 2.1.1.-
   S-Adenosyl-L-methionine + Demethylphylloquinone -> S-Adenosyl-homocysteine + H+ + Vitamin K1  (cytosol)

8. 3-demethylubiquinone-9 3-o-methyltransferase, EC 2.1.1.64
   S-Adenosyl-L-methionine + 2-Octaprenyl-3-methyl-5-hydroxy-6-methoxy-1,4-benzoquinone <-> S-Adenosyl-homocysteine + Ubiquinone-8  (cytosol)

9. S-adenosyl-L-methionine:3-polyprenylcatechol 1-O-methyltransferase, EC 2.1.1.-
   S-Adenosyl-L-methionine + 3-Polyprenylcatechol <-> S-Adenosyl-homocysteine + 2-Polyprenyl-6-methoxyphenol  (cytosol)

10. Octaprenyl-hydroxybenzoate decarboxylase, EC 4.1.1.-
   H+ + 3-Octaprenyl-4-hydroxybenzoate -> CO2 + 2-Octaprenylphenol  (cytosol)

11. 2-octaprenyl-6-hydroxyphenol methylase, EC 2.1.1.64
   S-Adenosyl-L-methionine + 2-Octaprenyl-6-hydroxyphenol -> S-Adenosyl-homocysteine + H+ + 2-Octaprenyl-6-methoxyphenol  (cytosol)

12. rxn03397, EC 2.1.1.-
   S-Adenosyl-L-methionine + 2-Octaprenyl-6-methoxy-1,4-benzoquinone -> S-Adenosyl-homocysteine + H+ + 2-Octaprenyl-3-methyl-6-methoxy-1,4-benzoquinone  (cytosol)

13. rxn03894, EC 2.5.1.-
   4-Hydroxybenzoate + all-trans-Hexaprenyl diphosphate -> PPi + 3-Hexaprenyl-4-hydroxybenzoate  (cytosol)

14. solanesyl-diphosphate:4-hydroxybenzoate nonaprenyltransferase, EC 2.5.1.39
   4-Hydroxybenzoate + Solanesyl diphosphate -> PPi + Nonaprenyl-4-hydroxybenzoate  (cytosol)

15. s-adenosylmethione:2-demethylmenaquinol methyltransferase, EC 2.1.1.-
   S-Adenosyl-L-methionine + H+ + 2dmmq7 -> S-Adenosyl-homocysteine + mql7  (cytosol)

16. rxn07332, EC 2.1.1.-, 2.1.1.295
   S-Adenosyl-L-methionine + 2-Methyl-6-phytylquinol -> S-Adenosyl-homocysteine + H+ + 2,3-Dimethyl-5-phytylquinol  (cytosol)

17. rxn11642, EC 4.1.1.-
   CO2 + 2-Polyprenylphenol <-> H+ + 4-Hydroxy-3-polyprenylbenzoate  (cytosol)

18. 2-succinyl-5-enolpyruvyl-6-hydroxy-3-cyclohexene-1-carboxylate, EC 2.2.1.9
   2-Oxoglutarate + H+ + Isochorismate -> CO2 + 2-Succinyl-5-enolpyruvyl-6-hydroxy-3-cyclohexene-1-carboxylate  (cytosol)

19. 2-succinyl-6-hydroxy-2,4-cyclohexadiene-1-carboxylate synthase, EC 4.2.99.20
   2-Succinyl-5-enolpyruvyl-6-hydroxy-3-cyclohexene-1-carboxylate -> Pyruvate + SHCHC  (cytosol)

Subsystem: Ubiquinone and other terpenoid-quinone biosynthesis